MapMan bin: DNA damage response > nucleotide excision repair (NER)
Species: Populus trichocarpa
Database: MapMan bin assignment (PLAZA 5.0)
Identifier: 14.6
Parent bin: DNA damage response
Child terms with annotated genes: DNA damage response > nucleotide excision repair (NER) > global genome nucleotide excision repair (GG-NER) (4); DNA damage response > nucleotide excision repair (NER) > transcription-coupled nucleotide excision repair (TC-NER) (8); DNA damage response > nucleotide excision repair (NER) > multi-functional TFIIh complex (14); DNA damage response > nucleotide excision repair (NER) > XPF-ERCC1 DNA repair endonuclease complex (2); DNA damage response > nucleotide excision repair (NER) > DNA repair endonuclease (XPG) (1)

DNA damage response > nucleotide excision repair (NER) > global genome nucleotide excision repair (GG-NER) (4):
- LOC7470811 (DNA damage-binding protein 1a)
- LOC7476380 (caltractin)
- LOC7478534 (protein DAMAGED DNA-BINDING 2)
- LOC7487392 (DNA repair protein RAD4)

DNA damage response > nucleotide excision repair (NER) > transcription-coupled nucleotide excision repair (TC-NER) (8):
- LOC18105242 (UV-stimulated scaffold protein A homolog)
- LOC7455616 (ubiquitin C-terminal hydrolase 12)
- LOC7469919 (ubiquitin C-terminal hydrolase 12)
- LOC7476928 (protein CHROMATIN REMODELING 8)
- LOC7486860 (ubiquitin C-terminal hydrolase 12)
- LOC7491593 (ubiquitin C-terminal hydrolase 12)
- LOC7497253 (UV-stimulated scaffold protein A homolog)
- LOC7497327 (WD repeat-containing protein ATCSA-1)

DNA damage response > nucleotide excision repair (NER) > multi-functional TFIIh complex (14):
LOC112323674 LOC18094417 LOC18097674 LOC18098692 LOC7456803 LOC7466730 LOC7469148 LOC7472752 LOC7474985 LOC7480701 LOC7485263 LOC7489425 LOC7496941 Potri.005G061432

DNA damage response > nucleotide excision repair (NER) > XPF-ERCC1 DNA repair endonuclease complex (2):
- LOC18094546 (DNA repair endonuclease UVH1)
- LOC18098811 (DNA excision repair protein ERCC-1)

DNA damage response > nucleotide excision repair (NER) > DNA repair endonuclease (XPG) (1):
LOC18107274
